Pathway: RNA degradation - Tateyamaria omphalii
KEGG pathway tom03018
Organism: Tateyamaria omphalii (Prokaryotes > Bacteria > Alphaproteobacteria > Tateyamaria)
Genes are placed on KEGG's reference pathway by orthology. The organism may not use every step.
Class: Genetic Information Processing > Folding, sorting and degradation

The correct processing, quality control and turnover of cellular RNA molecules are critical to many aspects in the expression of genetic information. In eukaryotes, two major pathways of mRNA decay exist and both pathways are initiated by poly(A) shortening of the mRNA. In the 5' to 3' pathway, this is followed by decapping which then permits the 5' to 3' exonucleolytic degradation of transcripts. In the 3' to 5' pathway, the exosome, a large multisubunit complex, plays a key role. The exosome exists in archaeal cells, too. In bacteria, endoribonuclease E, a key enzyme involved in RNA decay and processing, organizes a protein complex called degradosome. RNase E or R interacts with the phosphate-dependent exoribonuclease polynucleotide phosphorylase, DEAD-box helicases, and additional factors in the RNA-degrading complex.

[Genes]
* BWR18_14750: RNA pyrophosphohydrolase [K08311; EC 3.6.1.-]
* BWR18_06670: ribonuclease E/G [K08300; EC 3.1.26.12]
* BWR18_06220: phosphopyruvate hydratase [K01689; EC 4.2.1.11]
* BWR18_17960: polyribonucleotide nucleotidyltransferase [K00962; EC 2.7.7.8]
* BWR18_06240: DEAD/DEAH box helicase [K11927; EC 5.6.2.7]
* BWR18_17405: ribonuclease R [K12573; EC 3.1.13.1]
* BWR18_00440: ATP-dependent RNA helicase [K05592; EC 5.6.2.7]
* BWR18_17735: DNA helicase RecQ [K03654; EC 5.6.2.4]
* BWR18_16560: transcription termination factor Rho [K03628]
* BWR18_08670: MBL fold hydrolase [K12574; EC 3.1.-.-]
* BWR18_16830: molecular chaperone DnaK [K04043]
* BWR18_11520: chaperonin GroL [K04077; EC 5.6.1.7]
* BWR18_07730: RNA-binding protein Hfq [K03666]
* BWR18_04275: RNA degradosome polyphosphate kinase [K00937; EC 2.7.4.1]
* BWR18_07905: polyphosphate kinase 2 [K22468; EC 2.7.4.34]
* BWR18_12795: polyphosphate kinase 2 [K22468; EC 2.7.4.34]
* BWR18_16675: CCA tRNA nucleotidyltransferase [K00970; EC 2.7.7.19]
